Lysosome - Halichoeres trimaculatus (threespot wrasse)
KEGG pathway htc04142
Organism: Halichoeres trimaculatus (threespot wrasse) (Eukaryotes > Animals > Fishes > other Teleostei)
Projected from a reference pathway through KEGG orthologs, so not all of it need apply to this organism.
Only part of this genome's gene assignments is listed here.
Class: Cellular Processes > Transport and catabolism

## Genes
* pikfyve (141808222): 1-phosphatidylinositol-3-phosphate 5-kinase [K00921; EC 2.7.1.150]
* lipf (141784804): lysosomal acid lipase/cholesteryl ester hydrolase [K01052; EC 3.1.1.13]
* 141800645: palmitoyl-protein thioesterase [K01074; EC 3.1.2.22]
* ppt1 (141803037): palmitoyl-protein thioesterase [K01074; EC 3.1.2.22]
* ppt2b (141803534): palmitoyl-protein thioesterase [K01074; EC 3.1.2.22]
* galns (141787639): N-acetylgalactosamine-6-sulfatase [K01132; EC 3.1.6.4]
* arsa (141796272): arylsulfatase A [K01134; EC 3.1.6.8]
* arsb (141805635): arylsulfatase B [K01135; EC 3.1.6.12]
* ids (141793024): iduronate 2-sulfatase [K01136; EC 3.1.6.13]
* gnsb (141805718): N-acetylglucosamine-6-sulfatase [K01137; EC 3.1.6.14]
* gnsa (141810453): N-acetylglucosamine-6-sulfatase [K01137; EC 3.1.6.14]
* dnase2b (141789260): deoxyribonuclease II [K01158; EC 3.1.22.1]
* 141789543: deoxyribonuclease II [K01158; EC 3.1.22.1]
* dnase2 (141800677): deoxyribonuclease II [K01158; EC 3.1.22.1]
* 141805769: deoxyribonuclease II [K01158; EC 3.1.22.1]
* neu1 (141802524): sialidase-1 [K01186; EC 3.2.1.18]
* gla (141793266): alpha-galactosidase [K01189; EC 3.2.1.22]
* manba (141806013): beta-mannosidase [K01192; EC 3.2.1.25]
* gusb (141792215): beta-glucuronidase [K01195; EC 3.2.1.31]
* hyal2b (141796291): hyaluronidase-2 [K01197; EC 3.2.1.35]
* hyal3 (141799739): hyaluronidase-3 [K01197; EC 3.2.1.35]
* gba1 (141801441): glucosylceramidase [K01201; EC 3.2.1.45]
* galcb (141806944): galactosylceramidase [K01202; EC 3.2.1.46]
* naga (141801495): alpha-N-acetylgalactosaminidase [K01204; EC 3.2.1.49]
* naglu (141785614): alpha-N-acetylglucosaminidase [K01205; EC 3.2.1.50]
* 141802951: tissue alpha-L-fucosidase-like [K01206; EC 3.2.1.51]
* idua (141790462): L-iduronidase [K01217; EC 3.2.1.76]
* ctsc (141798448): (RefSeq) dipeptidyl peptidase 1 [K01275; EC 3.4.14.1]
* tpp1 (141806330): (RefSeq) tripeptidyl-peptidase 1 [K01279; EC 3.4.14.9]
* ctsba (141788199): (RefSeq) cathepsin B [K01363; EC 3.4.22.1]
* cts12 (141788623): (RefSeq) digestive cysteine proteinase 2 [K01365; EC 3.4.22.15]
* ctsla (141790272): (RefSeq) cathepsin La [K01365; EC 3.4.22.15]
* ctsl.1 (141806322): (RefSeq) cathepsin L.1 [K01365; EC 3.4.22.15]
* 141787535: cathepsin H [K01366; EC 3.4.22.16]
* ctsh (141796563): cathepsin H [K01366; EC 3.4.22.16]
* ctss2.1 (141800718): (RefSeq) cathepsin S, ortholog2, tandem duplicate 1 isoform X1 [K01368; EC 3.4.22.27]
* 141802671: cathepsin S-like [K01368; EC 3.4.22.27]
* lgmn (141806050): legumain [K01369; EC 3.4.22.34]
* ctsk (141800721): (RefSeq) cathepsin K [K01371; EC 3.4.22.38]
* 141802672: cathepsin K-like [K01371; EC 3.4.22.38]
* ctsf (141793452): cathepsin F [K01373; EC 3.4.22.41]
* ctsd (141787498): cathepsin D [K01379; EC 3.4.23.5]
* napsa (141809559): cathepsin D [K01379; EC 3.4.23.5]
* nots (141810502): cathepsin E [K01382; EC 3.4.23.34]
* aga (141793678): N4-(beta-N-acetylglucosaminyl)-L-asparaginase [K01444; EC 3.5.1.26]
* sgsh (141784462): N-sulfoglucosamine sulfohydrolase [K01565; EC 3.10.1.1]
* atp6v1h (141804758): V-type H+-transporting ATPase subunit H [K02144]
* 141792088: V-type H+-transporting ATPase subunit A [K02145; EC 7.1.2.2]
* atp6v1ab (141807555): V-type H+-transporting ATPase subunit A [K02145; EC 7.1.2.2]
* 141787309: V-type proton ATPase subunit d 1 [K02146]
* atp6v1b2a (141795623): V-type H+-transporting ATPase subunit B [K02147]
* atp6v1b2b (141805261): V-type H+-transporting ATPase subunit B [K02147]
* atp6v1d (141802009): V-type H+-transporting ATPase subunit D [K02149]
* atp6v1e1a (141796962): V-type H+-transporting ATPase subunit E [K02150]
* atp6v1e1b (141810556): V-type H+-transporting ATPase subunit E [K02150]
* atp6v1f (141810581): V-type H+-transporting ATPase subunit F [K02151]
* atp6v1g1 (141805393): V-type H+-transporting ATPase subunit G [K02152]
* atp6v0e1 (141793768): V-type H+-transporting ATPase subunit e [K02153]
* atp6v0e2 (141805380): V-type H+-transporting ATPase subunit e [K02153]
* 141785637: V-type H+-transporting ATPase subunit a [K02154]
* atp6v0a2b (141791000): V-type H+-transporting ATPase subunit a [K02154]
* tcirg1b (141793425): V-type H+-transporting ATPase subunit a [K02154]
* atp6v0a2a (141805372): V-type H+-transporting ATPase subunit a [K02154]
* atp6v0a1a (141809335): V-type H+-transporting ATPase subunit a [K02154]
* atp6v0cb (141785198): V-type H+-transporting ATPase 16kDa proteolipid subunit [K02155]
* atp6v0ca (141810235): V-type H+-transporting ATPase 16kDa proteolipid subunit [K02155]
* atp6v0b (141804801): V-type H+-transporting ATPase 21kDa proteolipid subunit [K03661]
* atp6ap1b (141799317): V-type H+-transporting ATPase S1 subunit [K03662]
* atp6ap1a (141800021): V-type H+-transporting ATPase S1 subunit [K03662]
* lamtor3 (141806715): ragulator complex protein LAMTOR3 [K04370]
* clta (141804312): clathrin light chain A [K04644]
* cltb (141793749): clathrin light chain B [K04645]
* cltcl1 (141790126): clathrin heavy chain [K04646]
* cltca (141791832): clathrin heavy chain [K04646]
* 141797691: clathrin heavy chain [K04646]
* mcoln1a (141787123): mucolipin 1 [K04992]
* mcoln1b (141809957): mucolipin 1 [K04992]
* mcoln2 (141789138): mucolipin 2 [K04993]
* clcn7 (141809816): chloride channel 7 [K05016]
* tlr3 (141803079): toll-like receptor 3 [K05401]
* tlr9 (141799233): toll-like receptor 7 [K05404]
* 141808096: toll-like receptor 7 [K05404]
* abca5 (141785074): ATP-binding cassette, subfamily A (ABC1), member 5 [K05648]
* pla2g15 (141796604): lysophospholipase III [K06129; EC 3.1.1.5]
* cd63 (141799332): CD63 antigen [K06497]
* cd68 (141784409): CD68 antigen [K06501]
* lamp1a (141788120): lysosomal-associated membrane protein 1/2 [K06528]
* lamp2 (141793325): lysosomal-associated membrane protein 1/2 [K06528]
* lamp1b (141808820): lysosomal-associated membrane protein 1/2 [K06528]
* cd164 (141802398): CD164 antigen [K06546]
* igf2r (141801616): insulin-like growth factor 2 receptor [K06564]
* mtor (141798971): serine/threonine-protein kinase mTOR [K07203; EC 2.7.11.1]
* rptor (141805452): regulatory associated protein of mTOR [K07204]
* rab7a (141787743): ras-related protein Rab-7a [K07897; EC 3.6.5.2]
* 141795169: ras-related protein rab7-like [K07897; EC 3.6.5.2]
* arl8ba (141791600): ADP-ribosylation factor-like protein 8 [K07955]
* arl8bb (141798565): ADP-ribosylation factor-like protein 8 [K07955]
* 141799176: ADP-ribosylation factor-like protein 8 [K07955]
* slc2a6 (141809861): MFS transporter, SP family, solute carrier family 2 (facilitated glucose transporter), member 6 [K08144]
* gnptab (141810901): UDP-N-acetylglucosamine-lysosomal-enzyme [K08239; EC 2.7.8.17]
* mlst8 (141784841): target of rapamycin complex subunit LST8 [K08266]
* bloc1s4 (141803069): biogenesis of lysosome-related organelles complex 1 subunit 4 [K08366]
* stx17 (141800784): syntaxin 17 [K08491]
* snap29 (141790461): synaptosomal-associated protein 29 [K08509]
* vamp8 (141789835): vesicle-associated membrane protein 8 [K08512]
* 141805281: vesicle-associated membrane protein 8 [K08512]
* vamp7 (141793482): vesicle-associated membrane protein 7 [K08515]
* tfe3b (141794778): transcription factor E3 [K09105]
* tfe3a (141799879): transcription factor E3 [K09105]
* mitfa (141790875): microphthalmia-associated transcription factor [K09455]
* 141799312: microphthalmia-associated transcription factor [K09455]
* gnptg (141785103): N-acetylglucosamine-1-phosphate transferase, gamma subunit [K10087]
* m6pr (141801447): cation-dependent mannose-6-phosphate receptor [K10089]
* tlr8a (141808667): toll-like receptor 8 [K10170]
* hgsnat (141785000): heparan-alpha-glucosaminide N-acetyltransferase [K10532; EC 2.3.1.78]
* 141795137: heparan-alpha-glucosaminide N-acetyltransferase [K10532; EC 2.3.1.78]
* telo2 (141784657): telomere length regulation protein [K11137]
* 141787785: AP-2 complex subunit alpha [K11824]
* ap2a1 (141809999): AP-2 complex subunit alpha [K11824]
* 141791459: AP-2 complex subunit beta-1 [K11825]
* ap2m1b (141797698): AP-2 complex subunit mu-1 [K11826]
* 141803945: AP-2 complex subunit mu-1 [K11826]
* ap2s1 (141798249): AP-2 complex subunit sigma-1 [K11827]
* slc17a5 (141794748): MFS transporter, ACS family, solute carrier family 17 (sodium-dependent inorganic phosphate cotransporter), member 5 [K12301]
* 141803182: MFS transporter, ACS family, solute carrier family 17 (sodium-dependent inorganic phosphate cotransporter), member 5 [K12301]
* entpd4 (141791032): ectonucleoside triphosphate diphosphohydrolase 4 [K12305; EC 3.6.1.6]
* mfsd8l1 (141788539): MFS transporter, DHA1 family, ceroid-lipofuscinosis neuronal protein 7 [K12307]
* mfsd8l2 (141803902): MFS transporter, DHA1 family, ceroid-lipofuscinosis neuronal protein 7 [K12307]
* mfsd8 (141811384): MFS transporter, DHA1 family, ceroid-lipofuscinosis neuronal protein 7 [K12307]
* glb1 (141805342): beta-galactosidase [K12309; EC 3.2.1.23]
* ctbs (141789161): di-N-acetylchitobiase [K12310; EC 3.2.1.-]
* man2b1 (141804296): lysosomal alpha-mannosidase [K12311; EC 3.2.1.24]
* gaa2 (141809832): lysosomal alpha-glucosidase [K12316; EC 3.2.1.20]
* gaa (141810136): lysosomal alpha-glucosidase [K12316; EC 3.2.1.20]
* asah1b (141805630): acid ceramidase [K12348; EC 3.5.1.23]
* smpd1 (141791534): sphingomyelin phosphodiesterase [K12350; EC 3.1.4.12]
* 141787856: ceroid-lipofuscinosis neuronal protein 6 [K12359]
* cln6b (141796258): ceroid-lipofuscinosis neuronal protein 6 [K12359]
* cln8 (141806051): ceroid-lipofuscinosis neuronal protein 8 [K12360]
* hexa (141797106): (RefSeq) beta-hexosaminidase subunit alpha [K12373; EC 3.2.1.52]
* hexb (141805216): (RefSeq) beta-hexosaminidase subunit beta isoform X1 [K12373; EC 3.2.1.52]
* sftpbb (141790656): saposin [K12382]
* psap (141795107): saposin [K12382]
* sftpba (141805619): saposin [K12382]
* gm2a (141793529): ganglioside GM2 activator [K12383]
* scarb2a (141790292): lysosome membrane protein 2 [K12384]
* scarb2c (141805497): lysosome membrane protein 2 [K12384]
* 141805570: lysosome membrane protein 2 [K12384]
* ctns (141788561): cystinosin [K12386]
* laptm4a (141802310): lysosomal-associated transmembrane protein [K12387]
* laptm4b (141803521): lysosomal-associated transmembrane protein [K12387]
* 141810679: sortilin [K12388]
* cln3 (141809244): battenin [K12389]
* cln5 (141808888): ceroid-lipofuscinosis neuronal protein 5 [K12390]
* ap1g1 (141787985): AP-1 complex subunit gamma-1 [K12391]
* ap1g2 (141803984): AP-1 complex subunit gamma-1 [K12391]
* ap1b1 (141790552): AP-1 complex subunit beta-1 [K12392]
* ap1m3 (141788524): AP-1 complex subunit mu [K12393]
* ap1m2 (141804677): AP-1 complex subunit mu [K12393]
* ap1m1 (141804915): AP-1 complex subunit mu [K12393]
* ap1s1 (141784198): AP-1 complex subunit sigma 1/2 [K12394]
* 141788254: AP-1 complex subunit sigma 1/2 [K12394]
* 141788985: AP-1 complex subunit sigma 1/2 [K12394]
* ap1s3b (141804847): AP-1 complex subunit sigma 1/2 [K12394]
* ap1s3a (141798233): AP-1 complex subunit sigma-3 [K12395]
* ap3d1 (141788744): AP-3 complex subunit delta [K12396]
* ap3b2 (141796265): AP-3 complex subunit beta [K12397]
* ap3b1a (141805825): AP-3 complex subunit beta [K12397]
* ap3s2 (141787328): AP-3 complex subunit sigma [K12399]
* ap3s1 (141790896): AP-3 complex subunit sigma [K12399]
* ap4e1 (141796976): AP-4 complex subunit epsilon-1 [K12400]
* ap4b1 (141799786): AP-4 complex subunit beta-1 [K12401]
* ap4m1 (141792292): AP-4 complex subunit mu-1 [K12402]
* ap4s1 (141806064): AP-4 complex subunit sigma-1 [K12403]
* gga3a (141787120): ADP-ribosylation factor-binding protein GGA3a [K12404]
* 141801168: ADP-ribosylation factor-binding protein GGA1-like [K12404]
* 141801620: ADP-ribosylation factor-binding protein GGA1-like isoform X1 [K12404]
* 141788215: lysosomal protective protein [K13289; EC 3.4.16.5]
* ctsa (141799060): (RefSeq) lysosomal protective protein [K13289; EC 3.4.16.5]
* 141806558: Niemann-Pick C2 protein [K13443]
* tpcn2 (141787305): two pore calcium channel protein 2 [K14077]
* slc36a1 (141793709): solute carrier family 36 (proton-coupled amino acid transporter) [K14209]
* acp5a (141803122): tartrate-resistant acid phosphatase type 5 [K14379; EC 3.1.3.2]
* slc15a4 (141790207): solute carrier family 15 (peptide/histidine transporter), member 3/4 [K14638]
* slc38a9 (141805010): solute carrier family 38 (sodium-coupled neutral amino acid transporter), member 9 [K14995]
* akt1s1 (141809150): proline-rich AKT1 substrate 1 [K16184]
* rraga (141791613): Ras-related GTP-binding protein A/B [K16185]
* rragca (141801370): Ras-related GTP-binding protein C/D [K16186]
* rragcb (141803109): Ras-related GTP-binding protein C/D [K16186]
* rragd (141807089): Ras-related GTP-binding protein C/D [K16186]
* bloc1s2 (141789297): biogenesis of lysosome-related organelles complex 1 subunit 2 [K16750]
* tpcn1 (141790255): two pore calcium channel protein 1 [K16896]
* vps26a (141788122): vacuolar protein sorting-associated protein 26A/B [K18466]
* 141791703: vacuolar protein sorting-associated protein 26A/B [K18466]
* vps26b (141798078): vacuolar protein sorting-associated protein 26A/B [K18466]
* vps29 (141807095): vacuolar protein sorting-associated protein 29 [K18467]
* vps35 (141788062): vacuolar protein sorting-associated protein 35 [K18468]
* ap5b1 (141798902): AP-5 complex subunit beta-1 [K19022]
* ap5z1 (141797407): AP-5 complex subunit zeta-1 [K19025]
* spg11 (141796554): spatacsin [K19026]
* zfyve26 (141806770): zinc finger FYVE domain-containing protein 26 [K19027]
* 141800914: lipopolysaccharide-induced tumor necrosis factor-alpha factor [K19363]
* vps13c (141787323): vacuolar protein sorting-associated protein 13A/C [K19525]
* vps13a (141791094): vacuolar protein sorting-associated protein 13A/C [K19525]
* snapin (141802784): SNARE-associated protein Snapin [K20002]
* vps11 (141792137): vacuolar protein sorting-associated protein 11 [K20179]
* vps16 (141785838): vacuolar protein sorting-associated protein 16 [K20180]
* vps18 (141802232): vacuolar protein sorting-associated protein 18 [K20181]
* vps33a (141791021): vacuolar protein sorting-associated protein 33A [K20182]
* vps39 (141806799): Vam6/Vps39-like protein vacuolar protein sorting-associated protein 39 [K20183]
* vps41 (141807291): vacuolar protein sorting-associated protein 41 [K20184]
* bloc1s1 (141794761): biogenesis of lysosome-related organelles complex 1 subunit 1 [K20185]
* bloc1s6 (141787352): biogenesis of lysosome-related organelles complex 1 subunit 6 [K20188]
* 141801409: dysbindin [K20189]
* dtnbp1b (141803539): dysbindin [K20189]
* lamtor1 (141798385): ragulator complex protein LAMTOR1 [K20397]
* lamtor2 (141801420): ragulator complex protein LAMTOR2 [K20398]
* lamtor4 (141810582): ragulator complex protein LAMTOR4 [K20399]
* 141795621: DEP domain-containing mTOR-interacting protein [K20402]
* deptor (141801072): DEP domain-containing mTOR-interacting protein [K20402]
* tti1 (141799834): TELO2-interacting protein 1 [K20403]
* osbpl7 (141785046): oxysterol-binding protein-related protein 3/6/7 [K20463]
* osbpl3b (141801298): oxysterol-binding protein-related protein 3/6/7 [K20463]
* 141803446: oxysterol-binding protein-related protein 3/6/7 [K20463]
* osbpl6 (141807974): oxysterol-binding protein-related protein 3/6/7 [K20463]
* 141810017: oxysterol-binding protein-related protein 3/6/7 [K20463]
* osbpl5 (141796700): oxysterol-binding protein-related protein 5 [K20464]
* kxd1 (141795990): KxDL motif-containing protein 1 [K20818]
* borcs5 (141796735): BLOC-1 related complex subunit 5 [K20819]
* borcs6 (141799927): BLOC-1 related complex subunit 6 [K20820]
* borcs7 (141795312): BLOC-1 related complex subunit 7 [K20821]
* borcs8 (141788703): BLOC-1 related complex subunit 8 [K20822]
* slc11a2 (141789850): natural resistance-associated macrophage protein 2 [K21398]
* 141799163: natural resistance-associated macrophage protein 2 [K21398]
* fig4a (141801868): phosphatidylinositol 3,5-bisphosphate 5-phosphatase [K22913; EC 3.1.3.-]
* plekhm1 (141785337): pleckstrin homology domain-containing family M member 1 [K23282]
* ostm1 (141801541): osteopetrosis-associated transmembrane protein 1 (chloride channel 7 beta subunit) [K23863]
* dmxl2 (141787345): rabconnectin-3a [K24155]
* dmxl1 (141790729): rabconnectin-3a [K24155]
* rogdi (141809935): protein rogdi [K24628]
* wdr7 (141805136): rabconnectin-3b [K24738]
* ncoa7b (141801854): nuclear receptor coactivator 7 [K25442]
* 141806090: nuclear receptor coactivator 7 [K25442]
* gpr155b (141795068): lysosomal cholesterol signaling protein [K28455]
* gpr155a (141808308): lysosomal cholesterol signaling protein [K28455]
* 141808670: lysosomal cholesterol signaling protein [K28455]
